Clusters of the STRING functional association network
Organism: Cryptococcus deneoformans JEC21

mRNA Splicing - Major Pathway: Q5K7R7_CRYNJ, Q5K9B4_CRYNJ, Q5KE58_CRYNJ, Q5KEV9_CRYNJ, Q5KFM1_CRYNJ, Q5KGP1_CRYNJ, Q5KGR1_CRYNJ, Q5KGW7_CRYNJ, Q5KH16_CRYNJ, Q5KI29_CRYNJ, Q5KLY9_CRYNJ, Q5KNN6_CRYNJ, Q5KPA1_CRYNJ, Q5KPQ4_CRYNJ
Mixed, incl. Negative regulation of kinase activity, and Apoptotic process: Q5KEV9_CRYNJ, Q5KFM1_CRYNJ, Q5KGP1_CRYNJ, Q5KGR1_CRYNJ, Q5KH16_CRYNJ, Q5KLY9_CRYNJ
Mixed, incl. Regulation of mRNA processing, and K Homology domain, type 1: CND01910, Q5K6W6_CRYNJ, Q5KAW2_CRYNJ, Q5KDS6_CRYNJ, Q5KEC6_CRYNJ, Q5KEY1_CRYNJ, Q5KGF5_CRYNJ, Q5KH73_CRYNJ, Q5KHU8_CRYNJ, Q5KIG3_CRYNJ, Q5KNX0_CRYNJ, Q5KP81_CRYNJ, Q5KPH9_CRYNJ, Q5KPK3_CRYNJ
Mixed, incl. Positive regulation of mRNA splicing, via spliceosome, and K Homology domain, type 1: Q5KAW2_CRYNJ, Q5KDS6_CRYNJ, Q5KEC6_CRYNJ, Q5KIG3_CRYNJ, Q5KNX0_CRYNJ, Q5KP81_CRYNJ, Q5KPK3_CRYNJ
Tristetraprolin (TTP, ZFP36) binds and destabilizes mRNA, and Neuron development: Q5K6W6_CRYNJ, Q5KEY1_CRYNJ, Q5KGF5_CRYNJ, Q5KH73_CRYNJ, Q5KPH9_CRYNJ
Mixed, incl. Nuclear pore, and Protein peptidyl-prolyl isomerization: CNA06555, CNC02445, DBP5, Q5K6T0_CRYNJ, Q5K702_CRYNJ, Q5K7F0_CRYNJ, Q5K7X9_CRYNJ, Q5K7Y4_CRYNJ, Q5K831_CRYNJ, Q5K887_CRYNJ, Q5K9H7_CRYNJ, Q5KAA8_CRYNJ, Q5KAG7_CRYNJ, Q5KAN8_CRYNJ, Q5KB10_CRYNJ, Q5KB47_CRYNJ, Q5KB75_CRYNJ, Q5KBE4_CRYNJ, Q5KBK7_CRYNJ, Q5KBU5_CRYNJ, Q5KC18_CRYNJ, Q5KC92_CRYNJ, Q5KCV8_CRYNJ, Q5KDX0_CRYNJ, Q5KDY1_CRYNJ, Q5KE57_CRYNJ, Q5KEP7_CRYNJ, Q5KEQ2_CRYNJ, Q5KFH3_CRYNJ, Q5KGN7_CRYNJ, Q5KH99_CRYNJ, Q5KHA0_CRYNJ, Q5KHG1_CRYNJ, Q5KHY5_CRYNJ, Q5KI13_CRYNJ, Q5KI24_CRYNJ, Q5KIE7_CRYNJ, Q5KIE9_CRYNJ, Q5KIT3_CRYNJ, Q5KIU2_CRYNJ, Q5KIY7_CRYNJ, Q5KJE5_CRYNJ, Q5KK34_CRYNJ, Q5KK42_CRYNJ, Q5KL61_CRYNJ, Q5KLU4_CRYNJ, Q5KLX1_CRYNJ, Q5KML4_CRYNJ, Q5KMM0_CRYNJ, Q5KMM8_CRYNJ, Q5KMV6_CRYNJ, Q5KMW4_CRYNJ, Q5KNH8_CRYNJ, Q5KNU0_CRYNJ, Q5KP67_CRYNJ, Q5KPQ5_CRYNJ, Q5KQ40_CRYNJ
Nuclear pore, and Protein peptidyl-prolyl isomerization: CNC02445, DBP5, Q5K6T0_CRYNJ, Q5K7F0_CRYNJ, Q5K7X9_CRYNJ, Q5K7Y4_CRYNJ, Q5K887_CRYNJ, Q5K9H7_CRYNJ, Q5KAA8_CRYNJ, Q5KAG7_CRYNJ, Q5KAN8_CRYNJ, Q5KB10_CRYNJ, Q5KB47_CRYNJ, Q5KB75_CRYNJ, Q5KBE4_CRYNJ, Q5KBK7_CRYNJ, Q5KBU5_CRYNJ, Q5KC18_CRYNJ, Q5KC92_CRYNJ, Q5KCV8_CRYNJ, Q5KDX0_CRYNJ, Q5KDY1_CRYNJ, Q5KE57_CRYNJ, Q5KEP7_CRYNJ, Q5KEQ2_CRYNJ, Q5KFH3_CRYNJ, Q5KGN7_CRYNJ, Q5KH99_CRYNJ, Q5KHA0_CRYNJ, Q5KHG1_CRYNJ, Q5KHY5_CRYNJ, Q5KI13_CRYNJ, Q5KI24_CRYNJ, Q5KIE7_CRYNJ, Q5KIE9_CRYNJ, Q5KIT3_CRYNJ, Q5KIU2_CRYNJ, Q5KIY7_CRYNJ, Q5KK34_CRYNJ, Q5KK42_CRYNJ, Q5KL61_CRYNJ, Q5KLU4_CRYNJ, Q5KLX1_CRYNJ, Q5KML4_CRYNJ, Q5KMM0_CRYNJ, Q5KMM8_CRYNJ, Q5KMV6_CRYNJ, Q5KMW4_CRYNJ, Q5KNH8_CRYNJ, Q5KP67_CRYNJ, Q5KPQ5_CRYNJ, Q5KQ40_CRYNJ
Nuclear pore, and Protein peptidyl-prolyl isomerization: CNC02445, DBP5, Q5K6T0_CRYNJ, Q5K7F0_CRYNJ, Q5K7X9_CRYNJ, Q5K7Y4_CRYNJ, Q5K887_CRYNJ, Q5K9H7_CRYNJ, Q5KAA8_CRYNJ, Q5KAG7_CRYNJ, Q5KAN8_CRYNJ, Q5KB10_CRYNJ, Q5KB75_CRYNJ, Q5KBE4_CRYNJ, Q5KBK7_CRYNJ, Q5KC92_CRYNJ, Q5KCV8_CRYNJ, Q5KDX0_CRYNJ, Q5KDY1_CRYNJ, Q5KE57_CRYNJ, Q5KEP7_CRYNJ, Q5KEQ2_CRYNJ, Q5KFH3_CRYNJ, Q5KGN7_CRYNJ, Q5KHA0_CRYNJ, Q5KHG1_CRYNJ, Q5KHY5_CRYNJ, Q5KI13_CRYNJ, Q5KI24_CRYNJ, Q5KIE7_CRYNJ, Q5KIE9_CRYNJ, Q5KIT3_CRYNJ, Q5KIU2_CRYNJ, Q5KIY7_CRYNJ, Q5KK34_CRYNJ, Q5KK42_CRYNJ, Q5KL61_CRYNJ, Q5KLU4_CRYNJ, Q5KLX1_CRYNJ, Q5KML4_CRYNJ, Q5KMM0_CRYNJ, Q5KMM8_CRYNJ, Q5KMW4_CRYNJ, Q5KNH8_CRYNJ, Q5KP67_CRYNJ, Q5KPQ5_CRYNJ, Q5KQ40_CRYNJ
Nuclear pore, and Protein peptidyl-prolyl isomerization: CNC02445, DBP5, Q5K7F0_CRYNJ, Q5K7X9_CRYNJ, Q5K7Y4_CRYNJ, Q5K887_CRYNJ, Q5KAA8_CRYNJ, Q5KAG7_CRYNJ, Q5KAN8_CRYNJ, Q5KB10_CRYNJ, Q5KB75_CRYNJ, Q5KBE4_CRYNJ, Q5KBK7_CRYNJ, Q5KC92_CRYNJ, Q5KCV8_CRYNJ, Q5KDX0_CRYNJ, Q5KE57_CRYNJ, Q5KEP7_CRYNJ, Q5KEQ2_CRYNJ, Q5KFH3_CRYNJ, Q5KGN7_CRYNJ, Q5KHA0_CRYNJ, Q5KHG1_CRYNJ, Q5KHY5_CRYNJ, Q5KI13_CRYNJ, Q5KIE7_CRYNJ, Q5KIE9_CRYNJ, Q5KIT3_CRYNJ, Q5KIU2_CRYNJ, Q5KIY7_CRYNJ, Q5KK42_CRYNJ, Q5KL61_CRYNJ, Q5KLU4_CRYNJ, Q5KLX1_CRYNJ, Q5KML4_CRYNJ, Q5KMM0_CRYNJ, Q5KMM8_CRYNJ, Q5KMW4_CRYNJ, Q5KNH8_CRYNJ, Q5KP67_CRYNJ, Q5KPQ5_CRYNJ, Q5KQ40_CRYNJ
Nuclear pore, and Cyclophilin-type peptidyl-prolyl cis-trans isomerase: DBP5, Q5K7F0_CRYNJ, Q5K7Y4_CRYNJ, Q5KAA8_CRYNJ, Q5KAG7_CRYNJ, Q5KAN8_CRYNJ, Q5KB10_CRYNJ, Q5KB75_CRYNJ, Q5KBE4_CRYNJ, Q5KBK7_CRYNJ, Q5KC92_CRYNJ, Q5KDX0_CRYNJ, Q5KE57_CRYNJ, Q5KEP7_CRYNJ, Q5KEQ2_CRYNJ, Q5KFH3_CRYNJ, Q5KGN7_CRYNJ, Q5KHA0_CRYNJ, Q5KHG1_CRYNJ, Q5KI13_CRYNJ, Q5KIE7_CRYNJ, Q5KIE9_CRYNJ, Q5KIT3_CRYNJ, Q5KIU2_CRYNJ, Q5KIY7_CRYNJ, Q5KK42_CRYNJ, Q5KLU4_CRYNJ, Q5KLX1_CRYNJ, Q5KML4_CRYNJ, Q5KMM0_CRYNJ, Q5KMM8_CRYNJ, Q5KMW4_CRYNJ, Q5KNH8_CRYNJ, Q5KP67_CRYNJ, Q5KPQ5_CRYNJ, Q5KQ40_CRYNJ
SUMOylation of SUMOylation proteins, and Postmitotic nuclear pore complex (NPC) reformation: Q5K7F0_CRYNJ, Q5K7Y4_CRYNJ, Q5KAA8_CRYNJ, Q5KAN8_CRYNJ, Q5KB10_CRYNJ, Q5KB75_CRYNJ, Q5KBE4_CRYNJ, Q5KBK7_CRYNJ, Q5KC92_CRYNJ, Q5KDX0_CRYNJ, Q5KE57_CRYNJ, Q5KEP7_CRYNJ, Q5KEQ2_CRYNJ, Q5KFH3_CRYNJ, Q5KGN7_CRYNJ, Q5KHG1_CRYNJ, Q5KIE7_CRYNJ, Q5KIE9_CRYNJ, Q5KIT3_CRYNJ, Q5KIU2_CRYNJ, Q5KIY7_CRYNJ, Q5KK42_CRYNJ, Q5KLU4_CRYNJ, Q5KLX1_CRYNJ, Q5KMM8_CRYNJ, Q5KMW4_CRYNJ, Q5KNH8_CRYNJ, Q5KP67_CRYNJ, Q5KPQ5_CRYNJ, Q5KQ40_CRYNJ
Structural constituent of nuclear pore, and Sec13/Seh1 family: Q5K7F0_CRYNJ, Q5K7Y4_CRYNJ, Q5KAN8_CRYNJ, Q5KB10_CRYNJ, Q5KB75_CRYNJ, Q5KBE4_CRYNJ, Q5KC92_CRYNJ, Q5KEQ2_CRYNJ, Q5KFH3_CRYNJ, Q5KHG1_CRYNJ, Q5KIE7_CRYNJ, Q5KIT3_CRYNJ, Q5KIU2_CRYNJ, Q5KIY7_CRYNJ, Q5KK42_CRYNJ, Q5KLU4_CRYNJ, Q5KLX1_CRYNJ, Q5KMM8_CRYNJ, Q5KMW4_CRYNJ, Q5KNH8_CRYNJ, Q5KP67_CRYNJ, Q5KPQ5_CRYNJ
Structural constituent of nuclear pore: Q5KAN8_CRYNJ, Q5KBE4_CRYNJ, Q5KC92_CRYNJ, Q5KEQ2_CRYNJ, Q5KFH3_CRYNJ, Q5KHG1_CRYNJ, Q5KIE7_CRYNJ, Q5KIT3_CRYNJ, Q5KIU2_CRYNJ, Q5KIY7_CRYNJ, Q5KK42_CRYNJ, Q5KLU4_CRYNJ, Q5KLX1_CRYNJ, Q5KMM8_CRYNJ, Q5KMW4_CRYNJ, Q5KNH8_CRYNJ, Q5KP67_CRYNJ
Structural constituent of nuclear pore: Q5KAN8_CRYNJ, Q5KBE4_CRYNJ, Q5KC92_CRYNJ, Q5KEQ2_CRYNJ, Q5KHG1_CRYNJ, Q5KIY7_CRYNJ, Q5KK42_CRYNJ, Q5KLU4_CRYNJ, Q5KMM8_CRYNJ, Q5KMW4_CRYNJ, Q5KNH8_CRYNJ
Nuclear pore outer ring, and Nup133 N terminal like: Q5KBE4_CRYNJ, Q5KC92_CRYNJ, Q5KLU4_CRYNJ, Q5KMM8_CRYNJ, Q5KMW4_CRYNJ
Mixed, incl. Ran binding protein RanBP1-like, and SUMOylation of nuclear envelope proteins: Q5KAA8_CRYNJ, Q5KBK7_CRYNJ, Q5KE57_CRYNJ, Q5KEP7_CRYNJ, Q5KGN7_CRYNJ, Q5KIE9_CRYNJ, Q5KQ40_CRYNJ
Nucleocytoplasmic carrier activity, and RNA import into nucleus: Q5K7E1_CRYNJ, Q5K8A2_CRYNJ, Q5K8Z1_CRYNJ, Q5KCL5_CRYNJ, Q5KFR0_CRYNJ, Q5KGJ7_CRYNJ, Q5KHZ4_CRYNJ, Q5KIN8_CRYNJ, Q5KIZ9_CRYNJ, Q5KKR7_CRYNJ, Q5KP46_CRYNJ
Nuclear localization sequence binding, and RNA import into nucleus: Q5K8Z1_CRYNJ, Q5KGJ7_CRYNJ, Q5KHZ4_CRYNJ, Q5KIN8_CRYNJ, Q5KIZ9_CRYNJ, Q5KKR7_CRYNJ
Importin-beta, N-terminal domain: Q5K7E1_CRYNJ, Q5K8A2_CRYNJ, Q5KCL5_CRYNJ, Q5KFR0_CRYNJ, Q5KP46_CRYNJ
mRNA cleavage factor complex, and Zinc finger: CNB03195, CFT1, CLP1, YSH1, RNA14, SSU72, PFS2, YTH1, Q5K6Y0_CRYNJ, Q5K964_CRYNJ, Q5K9X9_CRYNJ, Q5KBT7_CRYNJ, Q5KC60_CRYNJ, Q5KCP1_CRYNJ, Q5KDG6_CRYNJ, Q5KEC3_CRYNJ, Q5KFF7_CRYNJ, Q5KHE4_CRYNJ, Q5KID1_CRYNJ, Q5KIP3_CRYNJ, Q5KJH2_CRYNJ, Q5KJR6_CRYNJ, Q5KLA5_CRYNJ, Q5KLP3_CRYNJ, Q5KME1_CRYNJ, Q5KMH1_CRYNJ, Q5KMM1_CRYNJ, Q5KNU1_CRYNJ, Q5KPS3_CRYNJ, Q5KQ97_CRYNJ
mRNA cleavage factor complex, and Processing of Intronless Pre-mRNAs: CFT1, CLP1, YSH1, RNA14, SSU72, PFS2, YTH1, Q5K6Y0_CRYNJ, Q5K964_CRYNJ, Q5K9X9_CRYNJ, Q5KBT7_CRYNJ, Q5KC60_CRYNJ, Q5KDG6_CRYNJ, Q5KEC3_CRYNJ, Q5KFF7_CRYNJ, Q5KHE4_CRYNJ, Q5KID1_CRYNJ, Q5KIP3_CRYNJ, Q5KLA5_CRYNJ, Q5KLP3_CRYNJ, Q5KME1_CRYNJ, Q5KMH1_CRYNJ, Q5KNU1_CRYNJ, Q5KPS3_CRYNJ
mRNA cleavage factor complex, and YTH domain: CFT1, CLP1, YSH1, RNA14, SSU72, PFS2, YTH1, Q5K6Y0_CRYNJ, Q5KC60_CRYNJ, Q5KEC3_CRYNJ, Q5KFF7_CRYNJ, Q5KHE4_CRYNJ, Q5KID1_CRYNJ, Q5KIP3_CRYNJ, Q5KLA5_CRYNJ, Q5KME1_CRYNJ, Q5KMH1_CRYNJ, Q5KNU1_CRYNJ, Q5KPS3_CRYNJ
mRNA cleavage and polyadenylation specificity factor complex: CFT1, YSH1, SSU72, PFS2, YTH1, Q5KFF7_CRYNJ, Q5KHE4_CRYNJ, Q5KID1_CRYNJ, Q5KIP3_CRYNJ, Q5KLA5_CRYNJ, Q5KME1_CRYNJ, Q5KNU1_CRYNJ
mRNA cleavage and polyadenylation specificity factor complex: CFT1, YSH1, PFS2, YTH1, Q5KFF7_CRYNJ, Q5KHE4_CRYNJ, Q5KIP3_CRYNJ
Processing of Intronless Pre-mRNAs: CLP1, RNA14, Q5K6Y0_CRYNJ, Q5KC60_CRYNJ, Q5KEC3_CRYNJ, Q5KPS3_CRYNJ
Mixed, incl. Endoribonuclease complex, and Caspase domain: CNA00485, CNH00715, CNK02595, MCA1, LOS1, Q5K6Y1_CRYNJ, Q5K8C1_CRYNJ, Q5K980_CRYNJ, Q5K9R1_CRYNJ, Q5K9W0_CRYNJ, Q5KAQ8_CRYNJ, Q5KBX4_CRYNJ, Q5KE17_CRYNJ, Q5KF91_CRYNJ, Q5KFZ1_CRYNJ, Q5KGJ8_CRYNJ, Q5KGK3_CRYNJ, Q5KHE9_CRYNJ, Q5KIA3_CRYNJ, Q5KK23_CRYNJ, Q5KKB0_CRYNJ, Q5KKV0_CRYNJ, Q5KL70_CRYNJ, Q5KMX7_CRYNJ
Endoribonuclease complex, and Protein maturation by [4Fe-4S] cluster transfer: CNA00485, CNH00715, CNK02595, LOS1, Q5K6Y1_CRYNJ, Q5K980_CRYNJ, Q5K9W0_CRYNJ, Q5KAQ8_CRYNJ, Q5KBX4_CRYNJ, Q5KE17_CRYNJ, Q5KF91_CRYNJ, Q5KHE9_CRYNJ, Q5KIA3_CRYNJ, Q5KK23_CRYNJ, Q5KKB0_CRYNJ, Q5KKV0_CRYNJ
Endoribonuclease complex: CNA00485, CNH00715, CNK02595, Q5K6Y1_CRYNJ, Q5K980_CRYNJ, Q5K9W0_CRYNJ, Q5KAQ8_CRYNJ, Q5KBX4_CRYNJ, Q5KK23_CRYNJ, Q5KKB0_CRYNJ, Q5KKV0_CRYNJ
Nucleolar ribonuclease P complex: CNH00715, CNK02595, Q5KBX4_CRYNJ, Q5KK23_CRYNJ, Q5KKB0_CRYNJ
Mixed, incl. Ubiquitin specific protease, conserved site, and Arrestin-like, N-terminal: CNK03385, Q5K7D9_CRYNJ, Q5KB33_CRYNJ, Q5KD08_CRYNJ, Q5KDK0_CRYNJ, Q5KF83_CRYNJ, Q5KH15_CRYNJ, Q5KI19_CRYNJ, Q5KJM7_CRYNJ, Q5KK03_CRYNJ, Q5KP33_CRYNJ, Q5KPP4_CRYNJ, Q5KQ88_CRYNJ
tRNA 3-trailer cleavage, endonucleolytic, and Glycoside hydrolase-type carbohydrate-binding: Q5K9R1_CRYNJ, Q5KFZ1_CRYNJ, Q5KGJ8_CRYNJ, Q5KGK3_CRYNJ, Q5KL70_CRYNJ
Mixed, incl. P-body, and Endoribonuclease L-PSP: CNM01675, CNJ01625, CNG04125, CNG04235, CNK02405, CCR4, DHH1, Q5K774_CRYNJ, Q5K7W0_CRYNJ, Q5K882_CRYNJ, Q5K891_CRYNJ, Q5K8C7_CRYNJ, NNRD_CRYNJ, Q5K8T6_CRYNJ, Q5K9C8_CRYNJ, Q5K9G3_CRYNJ, Q5K9T1_CRYNJ, Q5K9Y7_CRYNJ, Q5KA74_CRYNJ, Q5KAI0_CRYNJ, Q5KAJ0_CRYNJ, Q5KAJ3_CRYNJ, Q5KAY8_CRYNJ, Q5KB56_CRYNJ, Q5KBW1_CRYNJ, Q5KCQ0_CRYNJ, Q5KD64_CRYNJ, Q5KDQ5_CRYNJ, Q5KEL1_CRYNJ, Q5KEY0_CRYNJ, Q5KF88_CRYNJ, Q5KFK0_CRYNJ, Q5KG59_CRYNJ, Q5KGH2_CRYNJ, Q5KIR3_CRYNJ, NNRE_CRYNJ, Q5KJT2_CRYNJ, Q5KK47_CRYNJ, Q5KKD7_CRYNJ, Q5KKQ4_CRYNJ, Q5KLF1_CRYNJ, Q5KLL2_CRYNJ, Q5KM04_CRYNJ, Q5KM21_CRYNJ, Q5KMT1_CRYNJ, Q5KPW3_CRYNJ
NUDIX domain, and P-body: CNJ01625, CNG04125, CNK02405, DHH1, Q5K882_CRYNJ, Q5K891_CRYNJ, Q5K8C7_CRYNJ, NNRD_CRYNJ, Q5K9C8_CRYNJ, Q5K9G3_CRYNJ, Q5K9Y7_CRYNJ, Q5KAI0_CRYNJ, Q5KAJ0_CRYNJ, Q5KAJ3_CRYNJ, Q5KAY8_CRYNJ, Q5KB56_CRYNJ, Q5KBW1_CRYNJ, Q5KD64_CRYNJ, Q5KEL1_CRYNJ, Q5KGH2_CRYNJ, NNRE_CRYNJ, Q5KPW3_CRYNJ
NUDIX domain, and Deadenylation-independent decapping of nuclear-transcribed mRNA: CNJ01625, CNG04125, DHH1, Q5K882_CRYNJ, NNRD_CRYNJ, Q5K9C8_CRYNJ, Q5K9G3_CRYNJ, Q5K9Y7_CRYNJ, Q5KAI0_CRYNJ, Q5KAJ0_CRYNJ, Q5KAJ3_CRYNJ, Q5KAY8_CRYNJ, Q5KD64_CRYNJ, Q5KGH2_CRYNJ, NNRE_CRYNJ
Deadenylation-independent decapping of nuclear-transcribed mRNA, and NADHX epimerase activity: CNG04125, DHH1, Q5K882_CRYNJ, NNRD_CRYNJ, Q5K9Y7_CRYNJ, Q5KAJ0_CRYNJ, Q5KAY8_CRYNJ, Q5KD64_CRYNJ, Q5KGH2_CRYNJ, NNRE_CRYNJ
Deadenylation-independent decapping of nuclear-transcribed mRNA, and NADHX epimerase activity: DHH1, Q5K882_CRYNJ, Q5K9Y7_CRYNJ, Q5KAJ0_CRYNJ, Q5KAY8_CRYNJ
Ubiquitin specific protease, conserved site, and AN1-like Zinc finger: Q5KB33_CRYNJ, Q5KDK0_CRYNJ, Q5KF83_CRYNJ, Q5KJM7_CRYNJ, Q5KPP4_CRYNJ
TP53 Regulates Transcription of Cell Cycle Genes, and Endoribonuclease L-PSP: CNM01675, CNG04235, CCR4, Q5K7W0_CRYNJ, Q5K8T6_CRYNJ, Q5KA74_CRYNJ, Q5KCQ0_CRYNJ, Q5KEY0_CRYNJ, Q5KF88_CRYNJ, Q5KG59_CRYNJ, Q5KIR3_CRYNJ, Q5KJT2_CRYNJ, Q5KK47_CRYNJ, Q5KKD7_CRYNJ, Q5KKQ4_CRYNJ, Q5KLF1_CRYNJ, Q5KLL2_CRYNJ, Q5KM04_CRYNJ, Q5KM21_CRYNJ, Q5KMT1_CRYNJ
TP53 Regulates Transcription of Cell Cycle Genes, and Pumilio, RNA binding domain: CCR4, Q5K7W0_CRYNJ, Q5K8T6_CRYNJ, Q5KA74_CRYNJ, Q5KCQ0_CRYNJ, Q5KEY0_CRYNJ, Q5KF88_CRYNJ, Q5KG59_CRYNJ, Q5KJT2_CRYNJ, Q5KK47_CRYNJ, Q5KKD7_CRYNJ, Q5KKQ4_CRYNJ, Q5KLL2_CRYNJ, Q5KM04_CRYNJ, Q5KM21_CRYNJ
TP53 Regulates Transcription of Cell Cycle Genes: CCR4, Q5K8T6_CRYNJ, Q5KA74_CRYNJ, Q5KCQ0_CRYNJ, Q5KEY0_CRYNJ, Q5KF88_CRYNJ, Q5KJT2_CRYNJ, Q5KKD7_CRYNJ, Q5KKQ4_CRYNJ, Q5KM21_CRYNJ
